EMBL GEMs Chryseobacterium scophthalmum DSM 16779: Nitrogen metabolism
Organism: Chryseobacterium scophthalmum DSM 16779
6 reactions and 3 genes.
The model file names no subsystems; reactions are grouped by the subsystem or pathway that their identifiers have in BiGG, VMH, KEGG or MetaCyc, so a group may be only a fragment of its pathway.

- Allantoin + H2O -> Allantoate + H+ in the cytosol. Allantoinase (EC 3.5.2.5), encoded by WP_074231048.1.
- CO2 + 5,10-Methylenetetrahydrofolate + Nicotinamide adenine dinucleotide - reduced + Ammonium -> Glycine + Nicotinamide adenine dinucleotide + 5,6,7,8-Tetrahydrofolate in the cytosol. GLYCL 2 (EC 2.1.2.10), encoded by WP_074229261.1.
- CO2 + H2O <-> Carbonic acid in the cytosol. Carboxylic acid dissociation, encoded by WP_074230872.1.
- 3 Ubiquinol-8 [cytosol] + 2 H+ [periplasm] + Nitrite [periplasm] -> 3 Ubiquinone-8 [cytosol] + 2 H2O [periplasm] + Ammonium [periplasm]. Nitrite Reductase (Ubiquinole-8, periplasm), no gene assigned.
- 3 Menaquinol 8 [cytosol] + 2 H+ [periplasm] + Nitrite [periplasm] -> 3 Menaquinone 8 [cytosol] + 2 H2O [periplasm] + Ammonium [periplasm]. Nitrite Reductase (Menaquinole-8, periplasm), no gene assigned.
- 2 H+ + H2O + (-)-Ureidoglycolate -> CO2 + Glyoxylate + 2 Ammonium in the cytosol. Ureidoglycolate hydrolase (EC 3.5.3.19), no gene assigned.

Genes: WP_074231048.1, WP_074229261.1, WP_074230872.1